Organism: Takifugu bimaculatus. Proteins placed by automatic annotation (unreviewed entries).

Sub-pathway: glutathione from L-cysteine and L-glutamate
Step 1 of 2: glutamate--cysteine ligase (EC 6.3.2.2). Genes: fugu_013101 (A0A4Z2C7D8)
  L-cysteine + L-glutamate + ATP = gamma-L-glutamyl-L-cysteine + ADP + phosphate + H(+) [RHEA:13285]
Step 2 of 2: glutathione synthase (EC 6.3.2.3). Genes: fugu_006537 (A0A4Z2B2C0), fugu_006538 (A0A4Z2B433)
  gamma-L-glutamyl-L-cysteine + glycine + ATP = glutathione + ADP + phosphate + H(+) [RHEA:13557]
  gamma-L-glutamyl-(2S)-2-aminobutanoate + glycine + ATP = ophthalmate + ADP + phosphate + H(+) [RHEA:72075]

Not placed at a step:
Other members. Genes: fugu_006082 (A0A4Z2B657)

Pathway: glutathione biosynthesis (sulfur metabolism) in Takifugu bimaculatus.
